2-deoxy-D-ribose 1-phosphate degradation in Yeosuana aromativorans

Class: Carbohydrate degradation. Proteins placed by automatic annotation (unreviewed entries).

Sub-pathway: D-glyceraldehyde 3-phosphate and acetaldehyde from 2-deoxy-alpha-D-ribose 1-phosphate
Step 2 of 2: deoxyribose-phosphate aldolase (EC 4.1.2.4). Genes: deoC (GCM10007962_07750, A0A8J3FEJ4), deoC (GCM10007962_07740, A0A8J3FHU8)
  2-deoxy-D-ribose 5-phosphate = D-glyceraldehyde 3-phosphate + acetaldehyde [RHEA:12821]
